Ribosome - Leptospira borgpetersenii L550
KEGG pathway lbl03010
Organism: Leptospira borgpetersenii L550 (Prokaryotes > Bacteria > Spirochaetota > Leptospira)
Projected from a reference pathway through KEGG orthologs, so not all of it need apply to this organism.
Class: Genetic Information Processing > Translation

Genes
rpsA-2 (LBL_2097): 30S Ribosomal protein S1 [K02945]
rpsB (LBL_0919): 30S Ribosomal protein S2 [K02967]
rpsC (LBL_0459): 30S Ribosomal protein S3 [K02982]
rpsC-1 (LBL_0419): 30S Ribosomal protein S3 [K02982]
rpsD (LBL_0479): 30S Ribosomal protein S4 [K02986]
rpsD-1 (LBL_0439): 30S Ribosomal protein S4 [K02986]
rpsE (LBL_0470): 30S Ribosomal protein S5 [K02988]
rpsE-1 (LBL_0430): 30S Ribosomal protein S5 [K02988]
rpsF (LBL_1245): 30S Ribosomal protein S6 [K02990]
rpsG (LBL_0746): 30S Ribosomal protein S7 [K02992]
rpsH (LBL_0467): 30S Ribosomal protein S8 [K02994]
rpsH-1 (LBL_0427): 30S Ribosomal protein S8 [K02994]
rpsI (LBL_0715): 30S Ribosomal protein S9 [K02996]
rpsJ (LBL_0452): 30S Ribosomal protein S10 [K02946]
rpsJ-1 (LBL_0412): 30S Ribosomal protein S10 [K02946]
rpsK (LBL_0478): 30S Ribosomal protein S11 [K02948]
rpsK-1 (LBL_0438): 30S Ribosomal protein S11 [K02948]
rpsL (LBL_0745): 30S Ribosomal protein S12 [K02950]
rpsM (LBL_0477): 30S Ribosomal protein S13 [K02952]
rpsM-1 (LBL_0437): 30S Ribosomal protein S13 [K02952]
rpsN (LBL_0466): 30S Ribosomal protein S14 [K02954]
rpsN-1 (LBL_0426): 30S Ribosomal protein S14 [K02954]
rpsO (LBL_2084): 30S Ribosomal protein S15 [K02956]
rpsP (LBL_1660): 30S Ribosomal protein S16 [K02959]
rpsQ (LBL_0462): 30S Ribosomal protein S17 [K02961]
rpsQ-1 (LBL_0422): 30S Ribosomal protein S17 [K02961]
rpsR (LBL_1247): 30S Ribosomal protein S18 [K02963]
rpsS (LBL_0457): 30S Ribosomal protein S19 [K02965]
rpsS-1 (LBL_0417): 30S Ribosomal protein S19 [K02965]
rpsT (LBL_2712): 30S Ribosomal protein S20 [K02968]
rpsU (LBL_1598): 30S Ribosomal protein S21 [K02970]
rplA (LBL_0740): 50S Ribosomal protein L1 [K02863]
rplB (LBL_0456): 50S Ribosomal protein L2 [K02886]
rplB-1 (LBL_0416): 50S Ribosomal protein L2 [K02886]
rplC (LBL_0453): 50S Ribosomal protein L3 [K02906]
rplC-1 (LBL_0413): 50S Ribosomal protein L3 [K02906]
rplD (LBL_0454): 50S Ribosomal protein L4 [K02926]
rplD-1 (LBL_0414): 50S Ribosomal protein L4 [K02926]
rplE (LBL_0465): 50S Ribosomal protein L5 [K02931]
rplE-1 (LBL_0425): 50S Ribosomal protein L5 [K02931]
rplF (LBL_0468): 50S Ribosomal protein L6 [K02933]
rplF-1 (LBL_0428): 50S Ribosomal protein L6 [K02933]
rplL (LBL_0742): 50S Ribosomal protein L7/L12 [K02935]
rplI (LBL_1248): 50S Ribosomal protein L9 [K02939]
rplJ (LBL_0741): 50S Ribosomal protein L10 [K02864]
rplK (LBL_0739): 50S Ribosomal protein L11 [K02867]
rplM (LBL_0714): 50S Ribosomal protein L13 [K02871]
rplN (LBL_0463): 50S Ribosomal protein L14 [K02874]
rplN-1 (LBL_0423): 50S Ribosomal protein L14 [K02874]
rplO (LBL_0472): 50S Ribosomal protein L15 [K02876]
rplO-1 (LBL_0432): 50S Ribosomal protein L15 [K02876]
rplP (LBL_0460): 50S Ribosomal protein L16 [K02878]
rplP-1 (LBL_0420): 50S Ribosomal protein L16 [K02878]
rplQ (LBL_0481): 50S Ribosomal protein L17 [K02879]
rplQ-1 (LBL_0441): 50S Ribosomal protein L17 [K02879]
rplR (LBL_0469): 50S Ribosomal protein L18 [K02881]
rplR-1 (LBL_0429): 50S Ribosomal protein L18 [K02881]
rplS (LBL_1656): 50S Ribosomal protein L19 [K02884]
rplT (LBL_2111): 50S Ribosomal protein L20 [K02887]
rplU (LBL_0624): 50S Ribosomal protein L21 [K02888]
rplV (LBL_0458): 50S Ribosomal protein L22 [K02890]
rplV-1 (LBL_0418): 50S Ribosomal protein L22 [K02890]
rplW (LBL_0455): 50S Ribosomal protein L23 [K02892]
rplW-1 (LBL_0415): 50S Ribosomal protein L23 [K02892]
rplX (LBL_0464): 50S Ribosomal protein L24 [K02895]
rplX-1 (LBL_0424): 50S Ribosomal protein L24 [K02895]
rplY (LBL_0524): 50S Ribosomal protein L25 [K02897]
rpmA (LBL_0622): 50S Ribosomal protein L27 [K02899]
rpmB (LBL_1427): 50S Ribosomal protein L28 [K02902]
rpmC (LBL_0461): 50S Ribosomal protein L29 [K02904]
LBL_0421: 50S Ribosomal protein L29 [K02904]
rpmD (LBL_0471): 50S Ribosomal protein L30 [K02907]
rpmD-1 (LBL_0431): 50S Ribosomal protein L30 [K02907]
rpmE (LBL_2352): 50S Ribosomal protein L31 [K02909]
rpmF (LBL_2094): 50S Ribosomal protein L32 [K02911]
LBL_4155: Ribosomal protein L33 [K02913]
rpmH (LBL_2938): 50S Ribosomal protein L34 [K02914]
rpmI (LBL_2112): 50S Ribosomal protein L35 [K02916]
rpmJ (LBL_0476): 50S ribosomal protein L36 [K02919]
rpmJ-1 (LBL_0436): 50S ribosomal protein L36 [K02919]
LBL_2229: 16S ribosomal RNA [K01977]
LBL_1455: 16S ribosomal RNA [K01977]
LBL_2252: 23S ribosomal RNA [K01980]
LBL_2775: 23S ribosomal RNA [K01980]
LBL_2939: 5S ribosomal RNA [K01985]
